Set: TAURINE_AND_HYPOTAURINE_METABOLISM
Species: Gossypium arboreum
Database: PlantGSEA
Description: ko00430 Taurine and hypotaurine metabolism

Genes (8):
- Cotton_A_01910
- Cotton_A_17596
- Cotton_A_18594
- Cotton_A_20054
- Cotton_A_26511
- Cotton_A_27252
- Cotton_A_28999
- Cotton_A_35537
